Organism: Epichloe festucae Fl1. Proteins placed by automatic annotation (unreviewed entries).

Sub-pathway: N-acetyl-alpha-D-glucosamine 1-phosphate from alpha-D-glucosamine 6-phosphate (route I)
Step 1 of 2: glucosamine-phosphate N-acetyltransferase (EC 2.3.1.4). Genes: C2857_000925 (A0A7S9KJU2), C2857_000674 (A0A7S9KN17)
  D-glucosamine 6-phosphate + acetyl-CoA = N-acetyl-D-glucosamine 6-phosphate + CoA + H(+) [RHEA:10292]
Step 2 of 2: phosphoacetylglucosamine mutase (EC 5.4.2.3). Genes: C2857_003133 (A0A7S9PVI1)
  N-acetyl-alpha-D-glucosamine 1-phosphate = N-acetyl-D-glucosamine 6-phosphate [RHEA:23804]

Sub-pathway: alpha-D-glucosamine 6-phosphate from D-fructose 6-phosphate
Step 1 of 1: glutamine--fructose-6-phosphate transaminase (isomerizing) (EC 2.6.1.16). Genes: GFA1 (C2857_003543, A0A7S9PVK1)
  D-fructose 6-phosphate + L-glutamine = D-glucosamine 6-phosphate + L-glutamate [RHEA:13237]

Pathway: UDP-N-acetyl-alpha-D-glucosamine biosynthesis (nucleotide-sugar biosynthesis) in Epichloe festucae Fl1.
